Bnip1
Organism: Rattus norvegicus (translated from human by orthology)
Evidence: text mining, prediction, high-throughput screens or automatic expansion of pathway diagrams; not curated as such by hand
Identifier: A0A8I6AJX7

Text-mined or predicted regulation:
1. Transcription factors without a cited paper, each regulates transcription of Bnip1: A0A8I5ZMQ8 [ENCODE-proximal, PAZAR, DoRothEA confidence D]; Ets1, Foxp1 [PAZAR, DoRothEA confidence D]